Organism: Vanilla planifolia
Source: MapMan bin assignment (PLAZA 5.0)

Genes assigned to this bin (2):
- HPP92_005827
- HPP92_005844

MapMan bin: Protein biosynthesis > ribosome biogenesis > small ribosomal subunit (SSU) > SSU proteome > component RPS6
Identifier: 17.1.3.1.7
Parent bin: Protein biosynthesis > ribosome biogenesis > small ribosomal subunit (SSU) > SSU proteome
